Protein homeostasis > ubiquitin-proteasome system > ubiquitin-fold protein conjugation > Cullin-based ubiquitylation complexes > CUL3-BTB E3 ubiquitin ligase complexes > BTB/POZ substrate adaptor activities > substate adaptor (BPH1)
Cucumis sativus, MapMan bin assignment (MapMan store resource 536)

Identifier: 19.2.2.8.2.2.5
Parent bin: Protein homeostasis > ubiquitin-proteasome system > ubiquitin-fold protein conjugation > Cullin-based ubiquitylation complexes > CUL3-BTB E3 ubiquitin ligase complexes > BTB/POZ substrate adaptor activities

Genes assigned to this bin (1):
- csav3_5g017520
